Organism: Oxalicibacterium solurbis. Proteins placed by automatic annotation (unreviewed entries).

Sub-pathway: L-cysteine from L-serine
Step 2 of 2: cysteine synthase (EC 2.5.1.47). Genes: cysM (GCM10011430_13560, A0A8J3F453)
  O-acetyl-L-serine + hydrogen sulfide = L-cysteine + acetate [RHEA:14829]

Pathway: L-cysteine biosynthesis (amino-acid biosynthesis) in Oxalicibacterium solurbis.
